Protein biosynthesis > ribosome biogenesis > rRNA biosynthesis > ITS2 rRNA removal
Setaria viridis, MapMan bin assignment (PLAZA 5.0)

Identifier: 17.1.1.9
Parent bin: Protein biosynthesis > ribosome biogenesis > rRNA biosynthesis
Child terms with annotated genes: Protein biosynthesis > ribosome biogenesis > rRNA biosynthesis > ITS2 rRNA removal > pre-rRNA cleavage factor (LAS1) (1); Protein biosynthesis > ribosome biogenesis > rRNA biosynthesis > ITS2 rRNA removal > polynucleotide kinase (GRC3) (2); Protein biosynthesis > ribosome biogenesis > rRNA biosynthesis > ITS2 rRNA removal > rRNA processing factor (APUM24) (1)

Protein biosynthesis > ribosome biogenesis > rRNA biosynthesis > ITS2 rRNA removal > pre-rRNA cleavage factor (LAS1) (1):
- LOC117858976 (uncharacterized LOC117858976)

Protein biosynthesis > ribosome biogenesis > rRNA biosynthesis > ITS2 rRNA removal > polynucleotide kinase (GRC3) (2):
LOC117856667, LOC117855035

Protein biosynthesis > ribosome biogenesis > rRNA biosynthesis > ITS2 rRNA removal > rRNA processing factor (APUM24) (1):
LOC117838200
